EMBL GEMs Flaviramulus basaltis DSM 18180: Oxidative Phosphorylation
Organism: Flaviramulus basaltis DSM 18180
12 reactions and 15 genes.
The model file names no subsystems; reactions are grouped by the subsystem or pathway that their identifiers have in BiGG, VMH, KEGG or MetaCyc, so a group may be only a fragment of its pathway.

reaction | equation | compartment | EC | gene rule | PMID
Glucose dehydrogenase (ubiquinone-8 as acceptor) (periplasm) | Ubiquinone-8 [cytosol] + D-Glucose [periplasm] + H2O [periplasm] → Ubiquinol-8 [cytosol] + D-Gluconate [periplasm] + H+ [periplasm] | several | - | WP_072402729.1 | -
L-Lactate dehydrogenase (ubiquinone) | L-Lactate + Ubiquinone-8 → Pyruvate + Ubiquinol-8 | cytosol | 1.1.2.3 | WP_072402841.1 | -
L-Lactate dehydrogenase (menaquinone) | L-Lactate + Menaquinone 8 → Menaquinol 8 + Pyruvate | cytosol | 1.1.2.3 | WP_072402841.1 | -
NADH dehydrogenase (menaquinone-8 & 0 protons) | H+ + Menaquinone 8 + NADH → Menaquinol 8 + NAD+ | cytosol | - | WP_072403295.1 or WP_072403551.1 | -
NADH dehydrogenase (ubiquinone-8 ) | H+ + NADH + Ubiquinone-8 → NAD+ + Ubiquinol-8 | cytosol | - | WP_072403295.1 or WP_072403551.1 | -
NADPH Quinone Reductase (Ubiquinone-8) | H+ + NADPH + Ubiquinone-8 → NADP+ + Ubiquinol-8 | cytosol | - | WP_072401341.1 or WP_072403403.1 | -
NADPH Quinone Reductase (Menaquinone-8) | H+ + Menaquinone 8 + NADPH → Menaquinol 8 + NADP+ | cytosol | - | WP_072401341.1 | -
Nitrite Reductase (NADH) | 5 H+ + 3 NADH + Nitrite → 2 H2O + 3 NAD+ + Ammonium | cytosol | 1.7.1.4 | WP_072402872.1 and WP_072402873.1 | -
Thioredoxin reductase (NADPH) | H+ + NADPH + Oxidized thioredoxin → NADP+ + Reduced thioredoxin | cytosol | 1.8.1.9 | WP_072400712.1 or WP_072400870.1 or WP_072401127.1 or WP_072401573.1 or WP_072402525.1 or (WP_072400080.1 and WP_072402525.1) or (WP_072402525.1 and WP_072402647.1) | -
Dimethyl sulfoxide reductase (Demethylmenaquinol 8) | 2-Demethylmenaquinol 8 [cytosol] + Dimethyl sulfoxide [extracellular space] → 2-Demethylmenaquinone 8 [cytosol] + Dimethyl sulfide [extracellular space] + H2O [extracellular space] | several | - | - | -
NADH dehydrogenase (demethylmenaquinone-8 & 0 protons) | 2-Demethylmenaquinone 8 + H+ + NADH → 2-Demethylmenaquinol 8 + NAD+ | cytosol | - | WP_072403295.1 or WP_072403551.1 | -
NADPH Quinone Reductase (2-Demethylmenaquinone-8) | 2-Demethylmenaquinone 8 + H+ + NADPH → 2-Demethylmenaquinol 8 + NADP+ | cytosol | - | WP_072401341.1 | -

Genes: WP_072402729.1, WP_072402841.1, WP_072403295.1, WP_072403551.1, WP_072401341.1, WP_072403403.1, WP_072402872.1, WP_072402873.1, WP_072400712.1, WP_072400870.1, WP_072401127.1, WP_072401573.1, WP_072402525.1, WP_072400080.1, WP_072402647.1